Organism: Lonicera japonica
Source: MapMan bin assignment (PLAZA 5.0)

F-type (1):
Lj1C578G15

Plastidial (2):
Lj4C17T5 Lj9P400T45

H-type (5):
Lj3A1043T81, Lj3A940T58, Lj5A160G55, Lj6P796T31, Lj7A401T73

Atypical (4):
Lj1A1138T51, Lj5A109T74, Lj7A674G31, Lj9A465T68

Y-type (1):
Lj4A698T61

Z-type (1):
Lj9A658G61

Nucleoredoxin (2):
Lj4A801T42, Lj6A807T85

Plastidial (1):
Lj2A365T91

MapMan bin: Redox homeostasis > thiol-based redox regulation > thioredoxin activities
Identifier: 10.4.3
Parent bin: Redox homeostasis > thiol-based redox regulation
Child terms with annotated genes: Redox homeostasis > thiol-based redox regulation > thioredoxin activities > F-type thioredoxin (1); Redox homeostasis > thiol-based redox regulation > thioredoxin activities > plastidial thioredoxin (CDSP32) (2); Redox homeostasis > thiol-based redox regulation > thioredoxin activities > H-type thioredoxin (5); Redox homeostasis > thiol-based redox regulation > thioredoxin activities > atypical thioredoxin (ACHT) (4); Redox homeostasis > thiol-based redox regulation > thioredoxin activities > Y-type thioredoxin (1); Redox homeostasis > thiol-based redox regulation > thioredoxin activities > Z-type thioredoxin (1); Redox homeostasis > thiol-based redox regulation > thioredoxin activities > nucleoredoxin (2); Redox homeostasis > thiol-based redox regulation > thioredoxin activities > plastidial thioredoxin (WCRKC) (1)
